357240.5 (emmamglass/ProbioticsAndWomensHealth): Reactions with no subsystem
Organism: Franconibacter helveticus
114 reactions and 205 genes.
Identifiers like lmo:lmo1196 are KEGG genes, often of other species, which seem to stand in for this genome's matching genes.

reaction | equation | compartment | EC | gene rule | PMID
precorrin-6Y C5,15-methyltransferase (decarboxylating) | 2 S-Adenosyl-L-methionine + Cobalt-precorrin 6B ⇌ Cobalt-precorrin 8 + CO2 + 2 S-Adenosyl-homocysteine + H+ | cytosol | 2.1.1.132 | lmo:lmo1196 | -
S-adenosyl-L-methionine:tRNA 5-methylaminomethyl-2-thiouridinemethyltransferase | tRNA containing 5-aminomethyl-2-thiouridine + S-Adenosyl-L-methionine ⇌ tRNA containing 5-methylaminomethyl-2-thiouridylate + S-Adenosyl-homocysteine + H+ | cytosol | 2.1.1.61 | cdm:AFK67_14400 | -
RXN-13405 | 2 S-Adenosyl-L-methionine + Sarcosine ⇌ BET + 2 S-Adenosyl-homocysteine + 2 H+ | cytosol | 2.1.1.157 | - | -
Pled | 2 GTP ⇌ 2 PPi + cdiGMP + 2 H+ | cytosol | 2.7.7.65 | trs:Terro_3196 or dax:FDQ92_08120 or cpaf:C6V80_04745 or abf:AMK58_16050 or pagr:E2H98_15635 or dms:E8L03_02300 or gph:GEMMAAP_03145 or afw:Anae109_3583 or cap:CLDAP_13880 or ptn:PTRA_a3180 or afw:Anae109_2257 or dax:FDQ92_13640 or pgo:FSB84_16470 or mbu:Mbur_2108 or sta:STHERM_c00770 or caby:Cabys_1654 or palb:EJC50_07145 or sus:Acid_4616 or tjr:TherJR_1765 or arp:NIES39_C01090 or llu:AKJ09_06126 or rpod:E0E05_07375 or hmc:HYPMC_1121 or mari:ACP86_07265 or cem:LH23_08065 or swo:Swol_0600 or rpx:Rpdx1_2294 | -
Phosphodiesterase (Misleading) | H2O + cdiGMP ⇌ 5'-Phosphoguanylyl(3'->5')guanosine + H+ | cytosol | 3.1.4.52 | setc:CFSAN001921_24510 or lew:DAI21_21145 or van:VAA_03252 or eoc:CE10_4853 or kna:B0W47_00985 or enr:H650_10540 or ect:ECIAI39_4563 | -
UDP-N-acetyl-D-glucosamine:protein-O-beta-N-acetyl-D-glucosaminyl transferase | [Protein]-L-serine + UDP-N-acetylglucosamine ⇌ UDP + [Protein]-3-O-(N-acetyl-D-glucosaminyl)-L-serine | cytosol | 2.4.1.255 | palc:A0T30_11260 or bgm:CAL15_08045 or jlv:G3257_13395 or puf:UFO1_2904 or fam:OYT1_ch0373 | -
[enzyme]-S-sulfanylcysteine:tRNA-uridine sulfurtransferase(ATP-hydrolysing) | tRNA uridine + C15812 + ATP ⇌ tRNA containing s2U + C15811 + PPi + AMP | cytosol | 2.8.1.4 | cdm:AFK67_08150 or rxy:Rxyl_1354 | -
(S)-2-Acetolactate pyruvate-lyase (carboxylating) | 2-Hydroxyethyl-ThPP + Pyruvate ⇌ TPP + (2S)-2-hydroxy-2-methyl-3-oxobutanoate | cytosol | 2.2.1.6 | sfl:SF3843 or rub:GBA63_11955 or ecm:EcSMS35_0084 or esa:ESA_03787 or cmw:AFK63_15050 | -
(S)-2-Aceto-2-hydroxybutanoate pyruvate-lyase (carboxylating) | 2-Oxobutyrate + 2-Hydroxyethyl-ThPP ⇌ 2-Aceto-2-hydroxybutanoate + TPP | cytosol | 2.2.1.6 | sfl:SF3843 or rub:GBA63_11955 or ecm:EcSMS35_0084 or esa:ESA_03787 or cmw:AFK63_15050 | -
2-Acetolactate pyruvate-lyase (carboxylating) | Pyruvate + 2-Hydroxyethyl-ThPP ⇌ TPP + ALCTT | cytosol | 2.2.1.6 | sfl:SF3843 or rub:GBA63_11955 or ecm:EcSMS35_0084 or cmw:AFK63_15050 | -
3'(2'),5'-BISPHOSPHATE-NUCLEOTIDASE-RXN | H2O + Adenosine 3-5-bisphosphate → Phosphate + AMP | cytosol | 3.1.3.7 | csj:CSK29544_01488 or dal:Dalk_2742 or kst:KSMBR1_2007 or csk:ES15_1792 | -
Glucose 6-Phosphate Dehydrogenase (G6P-A) | NADP + 6-O-phosphonato-alpha-D-glucopyranose ⇌ NADPH + H+ + 6-phospho-D-glucono-1-5-lactone | cytosol | 1.1.1.49 | esa:ESA_01389 | -
N-Acetylmuramoyl-Ala amidohydrolase | N-Acetylmuramoyl-Ala + H2O ⇌ N-Acetyl-D-muramoate + L-Alanine | cytosol | 3.5.1.28 | cmw:AFK63_02610 or cmw:AFK63_01170 or jeh:EJN90_06415 or sxy:BE24_13110 or srq:SR187_6300 or btq:BTQ_3831 or aft:BBF96_10750 or roc:HF520_02550 or tmo:TMO_c0251 or esa:ESA_00814 or cth:Cthe_0605 | -
Protein biosynthesis | 0.5 L-Alanine + 0.25 L-Arginine + 0.5 L-Asparagine + 0.5 L-Aspartate + 0.05 L-Cysteine + 0.25 L-Glutamine + 0.5 L-Glutamate + 0.5 Glycine + 0.05 L-Histidine + 0.5 L-Isoleucine + 0.5 L-Leucine + 0.5 L-Lysine + 0.25 L-Methionine + 0.5 L-Phenylalanine + 0.25 L-Proline + 0.5 L-Serine + 0.5 L-Threonine + 0.05 L-Tryptophan + 0.25 L-Tyrosine + 0.5 L-Valine + H2O + 20 ATP → Protein biosynthesis + 20 ADP + 20 Phosphate | cytosol | - | - | -
Biomass Reaction | 0.4 Protein biosynthesis + 0.15 RNA transcription + 0.05 DNA replication + 0.05 Lipid + 0.2 Cofactor Pool + 20 H2O + 20 ATP → Biomass + 20 ADP + 20 Phosphate | cytosol | - | - | -
(FeFe)-hydrogenase | 2 Reducedferredoxin + 2 H+ ⇌ 2 Oxidizedferredoxin + H2 | cytosol | 1.12.7.2, 1.12.99.- | atm:ANT_22050 or emi:Emin_1130 or acf:AciM339_1163 | -
Hydrogen-sulfide:ferredoxin oxidoreductase | 7 H+ + Selenite + 6 Reducedferredoxin ⇌ 3 H2O + Selenide + 6 Oxidizedferredoxin | cytosol | 1.8.7.1 | ppn:Palpr_1617 | -
Hydrogen selenide:NADP+ oxidoreductase | 3 H2O + 3 NADPH + Selenide ⇌ 3 NADP + 10 H+ + Selenite | cytosol | 1.8.1.2 | - | -
Zeta Carotene Hydrogen Donor Oxygen Oxidoreductase | Neurosporene + H2 → zeta-Carotene | cytosol | - | pgz:C2E15_03090 | -
rxn41598_c | 12 Reduced-ferredoxins + 40 H2O + 40 ATP + N2 ⇌ 12 Oxidized-ferredoxins + 40 ADP + 40 Phosphate + 2 NH3 + 26 H+ + 3 H2 | cytosol | 1.18.6.2 | - | -
CTP:tRNA cytidylyltransferase | CTP + tRNA with a 3' cytidine ⇌ tRNA with a 3' CC + PPi + H+ | cytosol | 2.7.7.72 | bba:Bd1820 or cdm:AFK67_17305 | -
ATP:tRNA adenylyltransferase | tRNA with a 3' CC + ATP ⇌ tRNA with a 3' CCA end + PPi + H+ | cytosol | 2.7.7.72 | bba:Bd1820 or cdm:AFK67_17305 | -
Methanol Hydrogen Peroxide Oxidoreductase | H2O2 + Methanol → Formaldehyde + 2 H2O | cytosol | 1.11.1.21, 1.11.1.6, 1.11.1.7 | ahn:NCTC12129_01554 or ahn:NCTC12129_02281 | -
Alpha-Amylase, Amy3, Putative / 1,4-Alpha-D-Glucan Glucanohydrolase, Putative | Starch ⇌ Dextrin | cytosol | 3.2.1.1 | enl:A3UG_01005 or ccon:AFK62_09450 | -
tRNA-guanine:queuine tRNA-ribosyltransferase | Base Q + tRNA guanine ⇌ tRNA queuine + Guanine | cytosol | 2.4.2.29 | ccon:AFK62_04965 or psf:PSE_3210 | -
6-Phospho-Beta-D-Glucosyl-(1->4)-D-Glucose 6-Phosphoglucohydrolase | cellobiose 6-phoshate + H2O ⇌ beta-D-Glucose + beta-D-Glucose 6-phosphate | cytosol | 3.2.1.86 | ctu:CTU_33910 or sfw:WN53_20395 or sof:NCTC11214_02786 or exf:BFV63_06900 or ctu:CTU_34500 or cmw:AFK63_09995 or ecol:LY180_07205 | -
R08125 | Fructoselysine 6-phosphate + H2O ⇌ D-Lysine + beta-D-Glucose 6-phosphate | cytosol | 3.5.-.- | kqv:B8P98_28495 or sbv:N643_02380 or cdm:AFK67_19040 | -
tRNA containing 5-carboxymethylaminomethyl-2-thiouridine:oxygenoxidoreductase | tRNA containing cnm5s2U + H2O + O2 ⇌ tRNA containing 5-aminomethyl-2-thiouridine + H2O2 + Glyoxalate | cytosol | 1.5.3.- | cdm:AFK67_14400 | -
dTDPglucose 4-epimerase | dTDPglucose ⇌ dTDP-galactose | cytosol | 5.1.3.2 | ccro:CMC5_056710 or ssyi:EKG83_15165 or abq:ABAZ39_23835 or acii:C4901_03035 or rah:Rahaq_1751 or bage:BADSM9389_13150 | -
NADH:(quinone-acceptor) oxidoreductase | Vitamin K + NADH + H+ ⇌ Reduced Vitamin K + NAD | cytosol | 1.6.5.2 | dgi:Desgi_2643 or csk:ES15_2469 or kot:EH164_15070 or cmw:AFK63_01335 or esj:SJ05684_b55300 or dat:HRM2_16600 or vma:VAB18032_26070 or meth:MBMB1_1731 or cvi:CV_0290 or pct:PC1_0837 | -
Purine-Nucleoside:Phosphate Ribosyltransferase | Purine + Ribose 1-phosphate → Nebularine + Phosphate | cytosol | 2.4.2.1 | apv:Apar_0977 or ror:RORB6_15280 | -
menaquinol:O2 oxidoreductase (H+-transporting) | O2 + 2 Menaquinol ⇌ 2 H2O + 2 mql7 | cytosol | 1.10.3.12 | pvo:PVOR_12300 or anm:GFC28_2744 or bbe:BBR47_11920 or kyr:CVV65_10440 | -
Gallate:oxygen 4,5-oxidoreductase (decyclizing) | O2 + Gallate → 4-Carboxy-2-hydroxyhexa-2,4-dienedioate + 2 H+ | cytosol | 1.13.11.8 | cro:ROD_31621 | -
Histidinol dehydrogenase | H2O + 2 NAD + L-Histidinol ⇌ 2 NADH + 3 H+ + L-Histidine | cytosol | 1.1.1.23 | bcv:Bcav_2396 or clap:NCTC11466_01534 | -
glutathione-disulfide reductase | NADH + H+ + Oxidized glutathione ⇌ NAD + 2 GSH | cytosol | 1.8.1.7 | cmw:AFK63_19590 | -
Acetaldehyde oxime hydro-lyase | Aldoxime ⇌ R-CN + H2O | cytosol | 4.99.1.5 | noh:G5V57_16060 | -
Monocarboxylic acid amide amidohydrolase | Monocarboxylic acid amide + H2O ⇌ NH3 + Carboxylic acid | cytosol | 3.5.1.4 | fri:FraEuI1c_4979 or lagg:B0E33_10030 or koc:AB185_32610 or vei:Veis_0353 | -
Cyanoglycoside glucohydrolase | Cyanoglycoside + H2O ⇌ Cyanohydrin + D-Glucose | cytosol | 3.2.1.21 | noa:BKM31_32915 or enc:ECL_02390 or csk:ES15_1350 or edl:AAZ33_15250 or mfol:DXT68_14260 or now:GBF35_11770 | -
B-Galactosidase | Galactose + D-Glucose → LACT + H2O | cytosol | 3.2.1.108, 3.2.1.23 | kpnk:BN49_2708 or pmw:B2K_29645 or lrs:PX52LOC_03356 or pdz:HHA33_21980 | -
1.3.1.10-RXN | Acyl-[acyl-carrier protein] + NADP ⇌ trans-2,3-Dehydroacyl-[acyl-carrier protein] + NADPH + H+ | cytosol | 1.3.1.10, 1.3.1.104, 1.3.1.39 | esa:ESA_01591 | -
N-acyl-L-homoserine-lactone lactonohydrolase | N-Acyl-L-homoserine lactone + H2O ⇌ N-Acyl-L-homoserine + H+ | cytosol | 3.1.1.81 | spor:SporoP33_12955 or aab:A4R43_29775 or scu:SCE1572_29490 | -
Acylphosphatase | 1,3-Bisphospho-D-glycerate + H2O → Phosphate + H+ + 3-Phosphoglycerate | cytosol | 3.6.1.7 | kor:AWR26_16180 or pecq:AD017_30410 | -
Udp Glucose Nad 6 Oxidoreductase | H2O + NAD + UDP-glucose → NADH + 4 H+ + UDPglucuronate | cytosol | - | esa:ESA_01534 | -
Alpha-D-Glucuronate:N-Acetyl-Beta-D-Galactosaminyl-(1->4)-Beta-D-Glucuronosyl-Proteoglycan 3-Beta-Glucuronosyltransferase | N-Acetyl-beta-D-galactosaminyl-(1->4)-beta-D- glucuronosylproteoglycan + UDPglucuronate ⇌ beta-D-Glucuronosyl-(1->3)-N-acetyl-beta-D-galactosaminyl-(1->4)- beta-D-glucuronosylproteoglycan + UDP | cytosol | 2.4.1.226 | fbl:Fbal_0446 | -
Hydrogen Sulfide Nadp Oxidoreductase | H2S + 3 H2O + NADP ⇌ NADPH + 5 H+ + Sulfite | cytosol | - | nno:NONO_c69720 or cdm:AFK67_16465 or kin:AB182_04545 or pste:PSTEL_14020 or bmyc:DJ92_1849 | -
O3-Acetyl-L-serine acetate-lyase (adding hydrogen sulfide) | O-Acetyl-L-serine + H2S2O3 + trdrd ⇌ Acetate + H+ + Sulfite + L-Cysteine + trdox | cytosol | 2.5.1.47, 2.5.1.49 | mgy:MGMSRv2__0393 or mety:MRY16398_43940 or pfla:Pflav_073950 or ahn:NCTC12129_01408 | -
acetyl-[acyl-carrier-protein]: malonateS-[acyl-carrier-protein]transferase | Malonate + H+ + Acetyl-ACP ⇌ Acetate + Malonyl-acyl-carrierprotein- | cytosol | 2.3.1.187 | cmw:AFK63_02040 | -
Citrate Oxaloacetate-Lyase (Forming Acetate From The Pro-S Carboxymethyl Group Of Citrate) | Citrate ⇌ Acetate + Oxaloacetate | cytosol | 4.1.3.6 | mlac:CP520_03345 | -
O-Succinylhomoserine (Thiol)-Lyase | L-Cysteine + O-Succinyl-L-homoserine → Cystathionine + Succinate + H+ | cytosol | 2.5.1.48 | cyo:CD187_22975 | -
2-dehydro-L-idonate:NADP+ 5-oxidoreductase | 2-Dehydro-D-galactonate + NADP ⇌ 2,5-diketo-D-gluconate + NADPH + H+ | cytosol | 1.1.1.274 | hadh:FRZ61_42130 or halr:EFA46_003105 or echg:FY206_20755 | -
R05659 | 2-Inosose → D-2,3-Diketo 4-deoxy-epi-inositol + H2O | cytosol | - | bss:BSUW23_19820 or bst:GYO_4379 | -
4-(phosphonooxy)threonine:NAD oxidoreductase | NAD + 4-(Phosphonooxy)-threonine → NADH + CO2 + 3-Amino-2-oxopropyl phosphate | cytosol | 1.1.1.262 | rhj:HZY79_12550 or csi:P262_04843 | -
Malate Oxidase | O2 + L-Malate → H2O2 + Oxaloacetate | cytosol | 1.1.3.3 | cdm:AFK67_01040 | -
Melibiose Galactohydrolase (Glc-A) | H2O + Melibiose ⇌ Galactose + ALPHA-D-GLUCOSE | cytosol | - | cmw:AFK63_17760 | -
Udp-N-Acetyl-D-Galactosamine:D-Glucuronyl-N-Acetyl-1,3-Beta-D-Galactosaminylproteoglycan Beta-1,4-N-Acetylgalactosaminyltransferase | D-Glucuronyl-N-acetyl-1,3-beta-D-galactosaminylproteoglycan + UDP-N-acetyl-D-galactosamine ⇌ N-Acetyl-beta-D-galactosaminyl-1,4-beta-D-glucuronyl-N-acetyl-1,3- beta-D-galactosaminylproteoglycan + UDP | cytosol | 2.4.1.175 | fbl:Fbal_0446 | -
ATP:N-acetyl-D-glucosamine 1-phosphotransferase | ATP + N-Acetyl-beta-D-glucosamine ⇌ 2-acetamido-2-deoxy-1-O-phosphonato-alpha-D-glucopyranose + ADP + H+ | cytosol | 2.7.1.162 | mbas:ALGA_0544 or brj:BKD03_11285 | -
(5-L-Glutamyl)-Peptide:Se-Methylselenocysteine 5-Glutamyltransferase | Se-Methylselenocysteine + (5-L-Glutamyl)-peptide ⇌ 5-L-Glutamyl-Se-methylselenocysteine + Peptide | cytosol | 2.3.2.2 | bph:Bphy_4543 or cdm:AFK67_19335 | -
gamma-glutamyltranspeptidase family protein | Leukotriene C4 + H2O ⇌ LTD4 + 2-Aminoglutaric acid | cytosol | 2.3.2.2 | bph:Bphy_4543 or cdm:AFK67_19335 | -
Gamma Glutamyl Beta Aminopropiononitrile Amidohydrolase | 2-Aminoglutaric acid + H+ + L-3-Cyanoalanine → gamma-Glutamyl-3-aminopropiononitrile + H2O + CO2 | cytosol | - | bph:Bphy_4543 or cdm:AFK67_19335 | -
ATP:adenylylsulfate 3'-phosphotransferase | ATP + Adenylylselenate ⇌ 3'-Phosphoadenylylselenate + ADP + H+ | cytosol | 2.7.1.25 | anc:GBB76_10480 or cbra:A6J81_22235 or ksc:CD178_02331 or azz:DEW08_13305 | -
Dolichyl-phosphate-D-mannose:protein O-D-mannosyltransferase | Protein serine + Dolichyl phosphate D-mannose ⇌ Dolichyl phosphate + O-D-Mannosylprotein + H+ | cytosol | 2.4.1.109 | sthr:BXT84_12155 | -
R05617_c | 37 1-4-Dihydroxy-2-naphthoate + 14 Farnesylfarnesylgeraniol ⇌ 27 CO2 + 14 PPi + 135 H+ + 47 2dmmq7 | cytosol | - | izh:FEM41_06285 | -
Fructokinase | ATP + D-Fructose ⇌ ADP + H+ + D-fructose-6-phosphate | cytosol | 2.7.1.1, 2.7.1.4 | ahn:NCTC12129_01178 | -
Atp:L-Selenomethione S-Adenosyltransferase | H2O + ATP + Selenomethionine ⇌ Se-Adenosylselenomethionine + Phosphate + PPi + H+ | cytosol | 2.5.1.6 | cdm:AFK67_17060 | -
Aconitate Hydratase, Glyoxysome | Citrate ⇌ Isocitrate | cytosol | 4.2.1.3 | csi:P262_02577 or csz:CSSP291_14880 or hyf:DTO96_101282 | -
rxn03282 | 5beta-Cholestane-3alpha,7alpha,26-triol + NAD ⇌ 3alpha,7alpha-Dihydroxy-5beta-cholestan-26-al + NADH + H+ | cytosol | 1.1.1.1 | eclx:LI66_22400 or reh:H16_B1699 or trb:HB776_05105 | -
3alpha,7alpha-Dihydroxy-5beta-cholestan-26-al:NAD+ oxidoreductase | H2O + NAD + 3alpha,7alpha-Dihydroxy-5beta-cholestan-26-al ⇌ 3alpha,7alpha-Dihydroxy-5beta-cholestanate + NADH + 2 H+ | cytosol | 1.2.1.3 | sld:T261_0279 | -
acetyl-CoA:phosphinothricin N-acetyltransferase | L-2-Amino-4-(hydroxymethylphosphinyl)butanoate + Acetyl-CoA ⇌ N-Acetylphinothricin + CoA + H+ | cytosol | 2.3.1.183 | sxi:SXIM_43020 or svc:STVA_27230 | -
GDP-mannose:D-Glc-beta-(1->4)-Glc-alpha-1-diphospho-ditrans,octacis-undecaprenol 3-alpha-mannosyltransferase | D-Glc-beta-(1->4)-Glc-alpha-1-diphospho-ditrans,octacis-undecaprenol + GDP-mannose ⇌ D-Man-alpha-(1->3)-D-Glc-beta-(1->4)-D-Glc-alpha-1-diphospho-ditrans,octacis-undecaprenol + GDP | cytosol | 2.4.1.252 | sya:A6768_08575 | -
Nicotinate Nucleotide Pyrophosphate Phosphoribosyltransferase Carboxylating | H+ + 5 PRPP + 3 Quinolinate → 6 PPi + 13 CO + 3 Nicotinate ribonucleotide | cytosol | - | csi:P262_04762 | -
ethanol:quinone oxidoreductase | Ethanol + Q ⇌ Acetaldehyde + QH2 | cytosol | 1.1.5.5 | psv:PVLB_11315 or cem:LH23_22065 | -
Os03g0599800 protein | UDP-L-arabinofuranose ⇌ UDP-L-arabinose | cytosol | 5.4.99.30 | gyc:GYMC61_3214 or mthi:C7M52_02416 | -
Dihydrolipoamide Dehydrogenase | Dihydrolipoamide + NAD ⇌ NADH + H+ + Lipoamide | cytosol | 1.8.1.4 | esa:ESA_03220 | -
PYRUVATEDECARB-RXN | Lipoamide + Pyruvate + H+ → S-Acetyldihydrolipoamide + CO2 | cytosol | 1.2.4.1 | cmw:AFK63_14870 | -
3-Methyl-2-Oxobutanoate:Lipoamide Oxidoreductase(Decarboxylating And Acceptor-2-Methylpropanoylating) | H+ + 3-Methyl-2-oxobutanoate + Lipoamide → S-(2-Methylpropionyl)-dihydrolipoamide + CO2 | cytosol | 1.2.4.4 | sta:STHERM_c19760 | -
2-oxoisovalerate dehydrogenase, putative / 3-methyl-2-oxobutanoate dehydrogenase, putative / branched-chain alpha-keto acid dehydrogenase E1 alpha subunit, putative | 2-Oxo-3-methylvalerate + H+ + Lipoamide ⇌ S-(2-Methylbutanoyl)-dihydrolipoamide + CO2 | cytosol | 1.2.4.4 | sta:STHERM_c19760 | -
UDP-glucose:ditrans,octacis-undecaprenyl-phosphate glucose phosphotransferase | (2Z,6Z,10Z,14Z,18Z,22Z,26Z,30Z,34E,38E)-3,7,11,15,19,23,27,31,35,39,43-undecamethyltetratetraconta-2,6,10,14,18,22,26,30,34,38,42-undecaen-1-yl phosphate + UDP-glucose ⇌ alpha-D-Glucopyranosyl-diphospho-ditrans,octacis-undecaprenol + UMP | cytosol | 2.7.8.31 | psuw:WQ53_08570 | -
L-Serine hydro-lyase (adding homocysteine) | L-Serine + Selenohomocysteine ⇌ H2O + Selenocystathionine | cytosol | 4.2.1.22 | cmw:AFK63_13180 | -
Selenocystathionine Lysteine-lyase (deaminating) | Selenocystathionine + H2O ⇌ NH3 + 2-Oxobutyrate + Selenocysteine | cytosol | 4.4.1.1 | cdm:AFK67_05505 | -
2-Propyn-1-al:NAD+ oxidoreductase | 2-Propyn-1-al + H2O + NAD ⇌ Propynoate + NADH + 2 H+ | cytosol | 1.2.1.3 | sld:T261_0279 | -
4-Carboxy-4-hydroxy-2-oxoadipate hydro-lyase | 4-Carboxy-4-hydroxy-2-oxoadipate ⇌ 4-Carboxy-2-oxo-3-hexenedioate + H2O | cytosol | 4.2.1.80 | ebw:BWG_0239 | -
Protein N6 Octanoyl Lysine Sulfur Sulfurtransferase | S-Adenosyl-L-methionine + 2 S + Protein N6-(octanoyl)lysine ⇌ L-Methionine + H+ + 5'-Deoxyadenosine + Protein N6-(lipoyl)lysine | cytosol | - | cmw:AFK63_12915 | -
diacylglycerol kinase (n-C16:0) | 1,2-Diacyl-sn-glycerol dihexadecanoyl + ATP ⇌ 1,2-dihexadecanoyl-sn-glycerol 3-phosphate + ADP | cytosol | 2.7.1.107 | - | -
Phospholipase A1 (phosphatidate, n-C16:0) (periplasm) | H2O + 1,2-dihexadecanoyl-sn-glycerol 3-phosphate ⇌ H+ + Palmitate + 2-hexadecanoyl-sn-glycerol 3-phosphate | cytosol | 3.1.1.32 | - | -
Lysophospholipase L2 (2-acylglycerophosphotidate, n-C16:0) | 2-hexadecanoyl-sn-glycerol 3-phosphate + H2O ⇌ 2 H+ + Glycerol-3-phosphate + Palmitate | cytosol | 3.1.1.5 | - | -
glycerol-3-phosphate acyltransferase (C14:0) | Glycerol-3-phosphate + Myristoyl-ACP ⇌ 1-tetradecanoyl-sn-glycerol 3-phosphate + ACP | cytosol | 2.3.1.15 | - | -
1-tetradecanoyl-sn-glycerol 3-phosphate O-acyltransferase (n-C14:0) | 1-tetradecanoyl-sn-glycerol 3-phosphate + H+ + Myristoyl-ACP ⇌ 1,2-ditetradecanoyl-sn-glycerol 3-phosphate + ACP | cytosol | 2.3.1.51 | - | -
diacylglycerol kinase (n-C14:0) | 1,2-Diacyl-sn-glycerol ditetradecanoyl + ATP ⇌ 1,2-ditetradecanoyl-sn-glycerol 3-phosphate + ADP | cytosol | 2.7.1.107 | - | -
CDP-diacylglycerol synthetase (n-C14:0) | CTP + 1,2-ditetradecanoyl-sn-glycerol 3-phosphate ⇌ PPi + H+ + CDP-1,2-ditetradecanoylglycerol | cytosol | 2.7.7.41 | - | -
Phosphatidylglycerol synthase (n-C14:0) | CDP-1,2-ditetradecanoylglycerol + Glycerol-3-phosphate ⇌ Phosphatidylglycerophosphate ditetradecanoyl + CMP | cytosol | 2.7.8.5 | - | -
Lipid composition | 0.005 Phosphatidylglycerophosphate dihexadecanoyl + 0.005 Phosphatidylglycerol dioctadecanoyl + 0.005 Diglucosyl-1,2 dipalmitoylglycerol + 0.005 Diglucosyl-1,2 dimyristoylglycerol + 0.005 Monoglucosyl-1,2 dipalmitoylglycerol + 0.005 Monoglucosyl-1,2 dimyristoylglycerol + 0.005 Phosphatidylglycerophosphate ditetradecanoyl → Lipid | cytosol | - | - | -
Phosphatidylglycerol synthase (n-C16:0) | CDP-1,2-dihexadecanoylglycerol + Glycerol-3-phosphate ⇌ CMP + Phosphatidylglycerophosphate dihexadecanoyl | cytosol | 2.7.8.5 | - | -
Lysophospholipase L1 (2-acylglycerophosphotidate, n-C18:0) (periplasm) | 1-octadecanoyl-sn-glycerol 3-phosphate + H2O ⇌ ocdca + H+ + Glycerol-3-phosphate | cytosol | 3.1.1.5 | - | -
Phospholipase A2 (phosphatidate, n-C18:0) (periplasm) | H2O + 1,2-dioctadecanoyl-sn-glycerol 3-phosphate ⇌ 2 H+ + ocdca + 1-octadecanoyl-sn-glycerol 3-phosphate | cytosol | 3.1.1.4 | - | -
CDP-Diacylglycerol pyrophostatase (n-C16:0) | CDP-1,2-dihexadecanoylglycerol + H2O ⇌ CMP + H+ + 1,2-dihexadecanoyl-sn-glycerol 3-phosphate | cytosol | 3.6.1.26 | - | -
choline oxidase | H2O + 2 O2 + Choline → 2 H2O2 + H+ + BET | cytosol | 1.1.3.17 | - | -
RNA transcription | 0.5 CTP + 0.5 UTP + 2 ATP + 0.5 GTP + H2O → RNA transcription + 2 ADP + 2 Phosphate + PPi | cytosol | - | - | -
DNA replication | dATP + 0.5 dCTP + TTP + 0.5 dGTP + 4 ATP + H2O → DNA replication + 4 ADP + 4 Phosphate + PPi | cytosol | - | - | -
palmitoyl-UDP-glucosyltransferase (monoglucosyl) | UDP-glucose + 1,2-Diacyl-sn-glycerol dihexadecanoyl ⇌ UDP + Monoglucosyl-1,2 dipalmitoylglycerol | cytosol | - | - | -
palmitoyl-UDP-glucosyltransferase (diglucosyl) | UDP-glucose + Monoglucosyl-1,2 dipalmitoylglycerol ⇌ UDP + Diglucosyl-1,2 dipalmitoylglycerol | cytosol | - | - | -
Fatty acid oxidation (octadecanoate) | 8 NADH + PPi + AMP + 9 Acetyl-CoA + 9 H+ + 8 FADH2 → 8 H2O + ATP + 8 NAD + 9 CoA + 8 FAD + ocdca | cytosol | - | - | -
Fatty acid oxidation (n-C16:0) | 7 NADH + PPi + AMP + 8 Acetyl-CoA + 8 H+ + 7 FADH2 → 7 H2O + ATP + 7 NAD + 8 CoA + 7 FAD + Palmitate | cytosol | - | - | -
Sodium Pump | H2O [extracellular] + ATP [cytosol] + 2 K+ [extracellular] + 3 Na+ [extracellular] ⇌ ADP [cytosol] + Phosphate [cytosol] + H+ [cytosol] + 2 K+ [cytosol] + 3 Na+ [cytosol] | several | 3.6.3.9, 7.2.2.l | - | -
myristoyl-UDP-glucosyltransferase (monoglucosyl) | UDP-glucose + 1,2-Diacyl-sn-glycerol ditetradecanoyl ⇌ UDP + Monoglucosyl-1,2 dimyristoylglycerol | cytosol | - | - | -
myristoyl-UDP-glucosyltransferase (diglucosyl) | UDP-glucose + Monoglucosyl-1,2 dimyristoylglycerol ⇌ UDP + Diglucosyl-1,2 dimyristoylglycerol | cytosol | - | - | -
Cytochrome C Oxidase | O2 + 4 Cytochrome c2+ + 4 H+ ⇌ 4 Cytochrome c3+ + 2 H2O | cytosol | 1.7.2.1, 1.9.3.1 | hhy:Halhy_4875 | -
Nitrite:(acceptor) oxidoreductase | H2O + Nitrite + 2 Cytochrome c3+ ⇌ Nitrate + 3 H+ + 2 Cytochrome c2+ | cytosol | 1.7.99.4 | csj:CSK29544_02822 or sec:SCH_1578 or cui:AFK65_11325 or izh:FEM41_23115 or csk:ES15_1754 or csz:CSSP291_07365 or ccon:AFK62_10855 | -
Reduced-Riboflavin:Nad+ Oxidoreductase | Riboflavin + NADH + 2 H+ ⇌ Reduced riboflavin + NAD | cytosol | 1.5.1.30, 1.5.1.41 | cbra:A6J81_16595 | -
reduced-riboflavin:NADP+ oxidoreductase | Reduced riboflavin + NADP ⇌ NADPH + 2 H+ + Riboflavin | cytosol | 1.5.1.30, 1.5.1.41 | cbra:A6J81_16595 | -
Cofactor Pool | 0.005 Mn2+ + 0.005 Ca2+ + 0.005 K+ + 0.005 BIOT + 0.005 PAN + 0.005 Pyridoxol + 0.005 Folate + 0.005 Nicotinamide + 0.005 ABEE + 0.005 Riboflavin + 0.005 Thiamin + 0.005 Co2+ + 0.005 Mg + 0.005 Na+ + 0.005 Fe2+ + 0.005 Cl- + 0.005 Acetyl-CoA + 0.0005 CoA + 0.0005 FAD + 0.005 NAD + 0.005 NADH + 0.005 NADP + 0.005 NADPH + 0.005 ATP + 0.005 ADP + 0.5 Phosphate + 0.005 PPi + 0.005 GTP + 0.005 GDP → Cofactor Pool | cytosol | - | - | -
biotin carboxylase | ATP + H2CO3 + Holo-[carboxylase] ⇌ Carboxybiotin-carboxyl-carrier protein + ADP + Phosphate + H+ | cytosol | 6.3.4.14 | cmw:AFK63_16750 | -
Acetyl-Coa Carboxylase (Biotin-Dependent) | Acetyl-CoA + Carboxybiotin-carboxyl-carrier protein ⇌ Malonyl-CoA + Holo-[carboxylase] | cytosol | 6.4.1.2 | eec:EcWSU1_00797 or cui:AFK65_13855 or cmw:AFK63_04460 | -
cardiolipin hydrolase (periplasm, n-C18:0) | cardiolipin tetraoctadecanoyl + H2O ⇌ 1,2-dioctadecanoyl-sn-glycerol 3-phosphate + Phosphatidylglycerol dioctadecanoyl | cytosol | - | - | -
cardiolipin synthase (periplasmic, n-C18:0) | 2 Phosphatidylglycerol dioctadecanoyl ⇌ Glycerol + cardiolipin tetraoctadecanoyl | cytosol | - | - | -

Genes: lmo:lmo1196, trs:Terro_3196, dax:FDQ92_08120, cpaf:C6V80_04745, abf:AMK58_16050, pagr:E2H98_15635, dms:E8L03_02300, gph:GEMMAAP_03145, afw:Anae109_3583, cap:CLDAP_13880, ptn:PTRA_a3180, afw:Anae109_2257, dax:FDQ92_13640, pgo:FSB84_16470, mbu:Mbur_2108, sta:STHERM_c00770, caby:Cabys_1654, palb:EJC50_07145, sus:Acid_4616, tjr:TherJR_1765, arp:NIES39_C01090, llu:AKJ09_06126, rpod:E0E05_07375, hmc:HYPMC_1121, mari:ACP86_07265, cem:LH23_08065, swo:Swol_0600, rpx:Rpdx1_2294, hhy:Halhy_4875, palc:A0T30_11260, bgm:CAL15_08045, jlv:G3257_13395, puf:UFO1_2904, fam:OYT1_ch0373, cdm:AFK67_08150, rxy:Rxyl_1354, setc:CFSAN001921_24510, lew:DAI21_21145, van:VAA_03252, eoc:CE10_4853, kna:B0W47_00985, enr:H650_10540, ect:ECIAI39_4563, sfl:SF3843, rub:GBA63_11955, ecm:EcSMS35_0084, esa:ESA_03787, cmw:AFK63_15050, csj:CSK29544_01488, dal:Dalk_2742, kst:KSMBR1_2007, csk:ES15_1792, esa:ESA_01389, cmw:AFK63_02610, cmw:AFK63_01170, jeh:EJN90_06415, sxy:BE24_13110, srq:SR187_6300, btq:BTQ_3831, aft:BBF96_10750, roc:HF520_02550, tmo:TMO_c0251, esa:ESA_00814, cth:Cthe_0605, atm:ANT_22050, emi:Emin_1130, acf:AciM339_1163, bba:Bd1820, cdm:AFK67_17305, cbra:A6J81_16595, ahn:NCTC12129_01554, ahn:NCTC12129_02281, enl:A3UG_01005, ccon:AFK62_09450, ccon:AFK62_04965, psf:PSE_3210, ctu:CTU_33910, sfw:WN53_20395, sof:NCTC11214_02786, exf:BFV63_06900, ctu:CTU_34500, cmw:AFK63_09995, ecol:LY180_07205, cyo:CD187_22975, cdm:AFK67_14400, csj:CSK29544_02822, sec:SCH_1578, cui:AFK65_11325, izh:FEM41_23115, csk:ES15_1754, csz:CSSP291_07365, ccon:AFK62_10855, ccro:CMC5_056710, ssyi:EKG83_15165, abq:ABAZ39_23835, acii:C4901_03035, rah:Rahaq_1751, bage:BADSM9389_13150, cmw:AFK63_14870, dgi:Desgi_2643, csk:ES15_2469, kot:EH164_15070, cmw:AFK63_01335, esj:SJ05684_b55300, dat:HRM2_16600, vma:VAB18032_26070, meth:MBMB1_1731, cvi:CV_0290, pct:PC1_0837, apv:Apar_0977, ror:RORB6_15280, pvo:PVOR_12300, anm:GFC28_2744, bbe:BBR47_11920, kyr:CVV65_10440, cro:ROD_31621, bcv:Bcav_2396, clap:NCTC11466_01534, cmw:AFK63_19590, cmw:AFK63_16750, kqv:B8P98_28495, sbv:N643_02380, cdm:AFK67_19040, kpnk:BN49_2708, pmw:B2K_29645, lrs:PX52LOC_03356, pdz:HHA33_21980, noh:G5V57_16060, fri:FraEuI1c_4979, lagg:B0E33_10030, koc:AB185_32610, vei:Veis_0353, noa:BKM31_32915, enc:ECL_02390, csk:ES15_1350, edl:AAZ33_15250, mfol:DXT68_14260, now:GBF35_11770, eec:EcWSU1_00797, cui:AFK65_13855, cmw:AFK63_04460, esa:ESA_01591, spor:SporoP33_12955, aab:A4R43_29775, scu:SCE1572_29490, kor:AWR26_16180, pecq:AD017_30410, esa:ESA_01534, nno:NONO_c69720, cdm:AFK67_16465, kin:AB182_04545, pste:PSTEL_14020, bmyc:DJ92_1849, hadh:FRZ61_42130, halr:EFA46_003105, echg:FY206_20755, bss:BSUW23_19820, bst:GYO_4379, rhj:HZY79_12550, csi:P262_04843, cdm:AFK67_01040, mgy:MGMSRv2__0393, mety:MRY16398_43940, pfla:Pflav_073950, ahn:NCTC12129_01408, pgz:C2E15_03090, cmw:AFK63_17760, fbl:Fbal_0446, mbas:ALGA_0544, brj:BKD03_11285, bph:Bphy_4543, cdm:AFK67_19335, anc:GBB76_10480, cbra:A6J81_22235, ksc:CD178_02331, azz:DEW08_13305, ppn:Palpr_1617, sthr:BXT84_12155, izh:FEM41_06285, ahn:NCTC12129_01178, cdm:AFK67_17060, cdm:AFK67_05505, csi:P262_02577, csz:CSSP291_14880, hyf:DTO96_101282, eclx:LI66_22400, reh:H16_B1699, trb:HB776_05105, sxi:SXIM_43020, svc:STVA_27230, cmw:AFK63_02040, sya:A6768_08575, csi:P262_04762, psv:PVLB_11315, cem:LH23_22065, gyc:GYMC61_3214, mthi:C7M52_02416, esa:ESA_03220, sta:STHERM_c19760, psuw:WQ53_08570, cmw:AFK63_13180, sld:T261_0279, ebw:BWG_0239, mlac:CP520_03345, cmw:AFK63_12915